AMP biosynthesis via salvage pathway in Geosporobacter subterraneus DSM 17957

Class: Purine metabolism. Proteins placed by automatic annotation (unreviewed entries).

Sub-pathway: AMP from ADP
Step 1 of 1: adenylate kinase (EC 2.7.4.3). Genes: adk (SAMN02745975_03313, A0A1M6NK48)
  AMP + ATP = 2 ADP [RHEA:12973]

Sub-pathway: AMP from adenine
Step 1 of 1: adenine phosphoribosyltransferase (EC 2.4.2.7). Genes: apt (SAMN02745975_00040, A0A1M6BSG3)
  AMP + diphosphate = 5-phospho-alpha-D-ribose 1-diphosphate + adenine [RHEA:16609]
